# Protein homeostasis > autophagy > nucleation complexes > complex-I component ATG14

Organism: Triticum dicoccoides
Source: MapMan bin assignment (PLAZA 5.0)

Genes assigned to this bin (2):
- LOC119353728 (uncharacterized LOC119353728)
- LOC119362906 (uncharacterized LOC119362906)

Identifier: 19.3.2.5
Parent bin: Protein homeostasis > autophagy > nucleation complexes
